Phosphatidylinositol signaling pathway in Vombatus ursinus

Class: Signal transduction. Proteins placed by automatic annotation (unreviewed entries).

Member. Genes: INPP4A (A0A4X2KPP3)
  1D-myo-inositol 3,4-bisphosphate + H2O = 1D-myo-inositol 3-phosphate + phosphate [RHEA:43388]
  1D-myo-inositol 1,3,4-trisphosphate + H2O = 1D-myo-inositol 1,3-bisphosphate + phosphate [RHEA:43392]
Member. Genes: INPP4A (A0A4X2KXT2)
  1D-myo-inositol 1,3,4-trisphosphate + H2O = 1D-myo-inositol 1,3-bisphosphate + phosphate [RHEA:43392]
  1D-myo-inositol 3,4-bisphosphate + H2O = 1D-myo-inositol 3-phosphate + phosphate [RHEA:43388]
